Pathway: Other glycan degradation - Actinomyces radicidentis
KEGG pathway ard00511
Organism: Actinomyces radicidentis (Prokaryotes > Bacteria > Actinomycetota > Actinomyces)
Genes are placed on KEGG's reference pathway by orthology. The organism may not use every step.
Class: Metabolism > Glycan biosynthesis and metabolism

[Genes]
* AXF14_07885: beta-galactosidase [K01190; EC 3.2.1.23]
* AXF14_12465: hypothetical protein [K01190; EC 3.2.1.23]
* AXF14_07895: glycosyl hydrolase [K01206; EC 3.2.1.51]
